Muggenthaler-Chowdhury-Chioza syndrome
Mus musculus, Rat Genome Database disease ontology annotations

A syndrome characterized by craniofacial dysmorphism, most consistently hypertelorism and a broad flat nose, myopia, and variable additional features including congenital cardiac anomalies, orofacial clefting, and hearing loss that has material basis in homozygous or compound heterozygous mutation in the HYAL2 gene on chromosome 3p21.

Identifier: DOID:0070805
Synonyms: FRONTONASAL DYSPLASIA AND MYOPIA WITH OR WITHOUT CARDIAC MALFORMATION AND CLEFT LIP/PALATE; HYAL2-RELATED DISORDER; MCCS
Parent terms: is a autosomal recessive disease; is a syndrome
Evidence codes: ISO sequence orthology

Genes annotated directly (1):
- Hyal2 (hyaluronoglucosaminidase 2): ISO from OMIM; ISO from ClinVar PMID:25741868
